A KEGG organism pathway
Organism: Shinella oryzae (Prokaryotes > Bacteria > Alphaproteobacteria > Shinella)
Genes are placed on KEGG's reference pathway by orthology. The organism may not use every step.
Only part of this genome's gene assignments is listed here.

## Interactions and regulation (reference wiring, genes placed by orthology)
blaOXA inhibits beta-Lactam antibiotics.
beta-Lactam antibiotics inhibits K6301_00505 [mrcA]/K6301_03785 [mrcA]/K6301_05785 [mrcA], K6301_09300 [ftsI]/K6301_10710 [ftsI] and the complex of K6301_09060 [acrB]/K6301_11110 [acrB]/K6301_23750 [acrB] + K6301_09015 [acrA] group (K6301_09015 [acrA], K6301_09065 [acrA], K6301_11105 [acrA], K6301_23755 [acrA]).
beta-Lactam antibiotics indirectly activates K6301_20070 [ampG].
K6301_20070 [ampG] indirectly activates nagZ/K6301_19575 [nagZ].
bla inhibits beta-Lactam antibiotics.

## Genes
nagZ (K6301_06240): beta-N-acetylhexosaminidase [K01207; EC 3.2.1.52]
K6301_19575: glycoside hydrolase family 3 protein [K01207; EC 3.2.1.52]
K6301_09015: efflux RND transporter periplasmic adaptor subunit [K03585]
K6301_09065: efflux RND transporter periplasmic adaptor subunit [K03585]
K6301_11105: efflux RND transporter periplasmic adaptor subunit [K03585]
K6301_23755: efflux RND transporter periplasmic adaptor subunit [K03585]
K6301_09300: penicillin-binding protein 2 [K03587; EC 3.4.16.4]
K6301_10710: penicillin-binding protein 2 [K03587; EC 3.4.16.4]
K6301_00505: penicillin-binding protein [K05366; EC 2.4.99.28, 3.4.16.4]
K6301_03785: PBP1A family penicillin-binding protein [K05366; EC 2.4.99.28, 3.4.16.4]
K6301_05785: penicillin-binding protein 1A [K05366; EC 2.4.99.28, 3.4.16.4]
K6301_20070: RhtX/FptX family siderophore transporter [K08218]
bla (K6301_04420): beta-lactamase class A [K17836; EC 3.5.2.6]
blaOXA (K6301_09930): beta-lactamase class D [K17838; EC 3.5.2.6]
K6301_09060: multidrug efflux RND transporter permease subunit [K18138]
K6301_11110: efflux RND transporter permease subunit [K18138]
K6301_23750: efflux RND transporter permease subunit [K18138]

The pathway described above: beta-Lactam resistance - Shinella oryzae
KEGG pathway soj01501
Class: Human Diseases > Drug resistance: antimicrobial
